A KEGG organism pathway
Organism: Staphylococcus chromogenes (Prokaryotes > Bacteria > Bacilli > Staphylococcus)
Genes are placed on KEGG's reference pathway by orthology. The organism may not use every step.

## Reactions
* Chloroacetaldehyde => Chloroacetic acid. Chloroacetaldehyde + NAD+ + H2O <=> Chloroacetic acid + NADH + H+ (R05286, EC 1.2.1.3). Catalysed by aldehyde dehydrogenase (NAD+): DWB92_03485.
* trans-3-Chloroallyl aldehyde => trans-3-Chloroacrylic acid. trans-3-Chloroallyl aldehyde + H2O <=> trans-3-Chloroacrylic acid + 2 H+ (R05237, EC 1.2.1.3). Catalysed by aldehyde dehydrogenase (NAD+): DWB92_03485.
* cis-3-Chloroallyl aldehyde => cis-3-Chloroacrylic acid. cis-3-Chloroallyl aldehyde + H2O <=> cis-3-Chloroacrylic acid + 2 H+ (R05238, EC 1.2.1.3). Catalysed by aldehyde dehydrogenase (NAD+): DWB92_03485.

The pathway described above: Chloroalkane and chloroalkene degradation - Staphylococcus chromogenes
KEGG pathway schr00625
Class: Metabolism > Xenobiotics biodegradation and metabolism
